Organism: Glaciecola 4H-3-7YE-5 4H-3-7YE-5, genome GCA_000212335.1 (Gammaproteobacteria); 9 of 11 orthologous groups of one pathway present.

- Gdh, Glucose 1-dehydrogenase (COG1063; EC 1.1.1.47): Glaag_0067 (AEE21036.1, 340 aa), Glaag_1901 (AEE22846.1, 341 aa), Glaag_3535 (AEE24467.1, 338 aa)
- Gld, Glucose 1-dehydrogenase (COG2303; EC 1.1.5.9): Glaag_1605 (AEE22561.1, 561 aa), Glaag_1674 (AEE22629.1, 556 aa), Glaag_2826 (AEE23763.1, 540 aa), Glaag_3241 (AEE24175.1, 575 aa)
- Gnl, Gluconolactonase (COG3386; EC 3.1.1.17): Glaag_0833 (AEE21796.1, 323 aa), Glaag_0924 (AEE21886.1, 359 aa), Glaag_1633 (AEE22589.1, 390 aa), Glaag_1650 (AEE22606.1, 368 aa), Glaag_1736 (AEE22686.1, 386 aa), Glaag_3887 (AEE24813.1, 305 aa)
- GntK, Gluconate kinase (COG3265; EC 2.7.1.12): Glaag_3637 (AEE24567.1, 162 aa)
- GntF, Gluconate kinase (COG1070; EC 2.7.1.12): Glaag_3716 (AEE24645.1, 488 aa)
- Gad, Gluconate dehydratase (COG4948; EC 4.2.1.39): Glaag_1628 (AEE22584.1, 384 aa), Glaag_1902 (AEE22847.1, 378 aa), Glaag_2646 (AEE23586.1, 391 aa), Glaag_2834 (AEE23771.1, 343 aa), Glaag_3963 (AEE24889.1, 405 aa)
- CutA, Glyceraldehyde dehydrogenase large chain (COG1529; EC 1.2.99.8): Glaag_1661 (AEE22617.1, 749 aa), Glaag_1685 (AEE22637.1, 774 aa), Glaag_2586 (AEE23527.1, 751 aa), Glaag_3669 (AEE24598.1, 762 aa)
- CutC, Glyceraldehyde dehydrogenase small chain (COG2080; EC 1.2.99.8): Glaag_1662 (AEE22618.1, 154 aa), Glaag_1684 (AEE22636.1, 157 aa), Glaag_2587 (AEE23528.1, 166 aa), Glaag_3670 (AEE24599.1, 165 aa)
- GckA, Glycerate 2-kinase (COG2379; EC 2.7.1.165): Glaag_0427 (AEE21391.1, 412 aa)
Not found in this genome: CutB (COG1319), GarK (COG1929)

Pathway or system: Non-phosphorylated Entner-Doudoroff pathway.
